icosapentaenoate biosynthesis III (8-desaturase, mammals) in Undaria pinnatifida
Subsystem of 16bestgem Undaria pinnatifida, a genome-scale metabolic model of Undaria pinnatifida. It holds 4 reactions and 17 genes.

- malonyl-CoA + α-linolenoyl-CoA + H+ → (11Z,14Z,17Z)-3-oxoicosatrienoyl-CoA + CoA + CO2 in the cytosol. RXN-13441, encoded by (UNPIN0239CG0110 and UNPIN0239CG0100) or (UNPIN0726CG0070) or (UNPIN0469CG0130) or (UNPIN0294CG0160) or (UNPIN0162CG0120) or (UNPIN0036CG0060) or (UNPIN0427CG0090).
- (11Z,14Z,17Z)-3-oxoicosatrienoyl-CoA + NAD(P)H + H+ → (3R,11Z,14Z,17Z)-3-hydroxyicosatrienoyl-CoA + NAD(P)+ in the cytosol. RXN-12994, encoded by (UNPIN0223CG0030) or (UNPIN0238CG0120 and UNPIN0238CG0130) or (UNPIN0223CG0020) or (UNPIN0253CG0310).
- (3R,11Z,14Z,17Z)-3-hydroxyicosatrienoyl-CoA → (2E,11Z,14Z,17Z)-icosatetraenoyl-CoA + H2O in the cytosol. RXN-13001, encoded by (UNPIN2912CG0030) or (UNPIN0567CG0010).
- (2E,11Z,14Z,17Z)-icosatetraenoyl-CoA + NADH + H+ → (11Z,14Z,17Z)-icosatrienoyl-CoA + NAD+ in the cytosol. RXN-12997, encoded by (UNPIN0419CG0050) or (UNPIN0131CG0130).